Hippo signaling pathway - fly - Rhopalosiphum maidis (corn leaf aphid)
KEGG pathway rmd04391
Organism: Rhopalosiphum maidis (corn leaf aphid) (Eukaryotes > Animals > Insects > other Insecta)
The steps and any description are KEGG's general ones. This genome's genes are matched to them by orthology.
Class: Environmental Information Processing > Signal transduction

Interactions and regulation (reference wiring, genes placed by orthology)
  Key: -> activation, -| inhibition, => induced expression, =| repressed expression, --- binding, -+- dissociation, ..> indirect effect, -/- lost interaction, ... state change.
  ds --- ft
  ft -| dachs (indirect effect)
  ft -> ex
  dachs -| wts
  wts -| yki (phosphorylation)
  ex --- Mer
  ex -> hpo
  Mer --- kibra
  Mer -> sav
  kibra -> sav
  hpo -> wts; mats (phosphorylation)
  ed --- ed
  ed --- 113548295 [ACTB_G1]
  113548295 [ACTB_G1] -| wts (indirect effect)
  l(2)gl -| aPKC/113556355 [PRKCI]
  aPKC/113556355 [PRKCI] -> Rassf (indirect effect)
  Rassf -| hpo
  Gug --- ft
  app -> dachs (indirect effect)
  113557387 [TP63] -> hpo
  bsk -| wts (indirect effect)
  the complex of yki + scalloped => 113551412 [CCNE]; ex; kibra; crb/113559831 [CRB]; 113560832 [DALLY]; wg; vn; 113551904 [KRN]
  crb/113559831 [CRB] --- crb/113559831 [CRB]
  crb/113559831 [CRB] -> ex
  jub -| sav; wts
  l(2)gl -| yki (indirect effect)

Genes
  ds (113549852): protein dachsous [K16507]
  ft (113551447): cadherin-related tumor suppressor [K16669]
  Gug (113554393): arginine-glutamic acid dipeptide repeats protein [K05628]
  app (113555239): palmitoyltransferase ZDHHC18 [K16675; EC 2.3.1.225]
  113553123: lipoma-preferred partner homolog [K16676]
  dachs (113553759): unconventional myosin-Va isoform X1 [K16677]
  l(2)gl (113556767): lethal(2) giant larvae protein homolog 1 isoform X1 [K06094]
  113556355: atypical protein kinase C-like [K06069; EC 2.7.11.13]
  aPKC (113551659): atypical protein kinase C isoform X1 [K06069; EC 2.7.11.13]
  Rassf (113556741): ras association domain-containing protein 4 [K09851]
  mts (113551529): serine/threonine-protein phosphatase 2A catalytic subunit alpha isoform [K04382; EC 3.1.3.16]
  113557077: probable serine/threonine-protein phosphatase PP2A regulatory subunit [K03456]
  Pp2A-29B (113551259): serine/threonine-protein phosphatase 2A 65 kDa regulatory subunit A alpha isoform [K03456]
  tws (113551765): serine/threonine-protein phosphatase 2A 55 kDa regulatory subunit B beta isoform isoform X1 [K04354]
  113557387: cellular tumor antigen p53-like isoform X1 [K10149]
  egr (113556261): protein eiger [K16678]
  bsk (113556940): stress-activated protein kinase JNK isoform X1 [K04440; EC 2.7.11.24]
  ed (113555769): hemicentin-2 isoform X1 [K16680]
  113548295: actin-5C [K05692]
  crb (113550351): protein crumbs isoform X1 [K16681]
  113559831: fibropellin-1-like isoform X1 [K16681]
  113553198: partitioning defective 3 homolog isoform X1 [K04237]
  par-6 (113560986): partitioning defective protein 6 [K06093]
  sdt (113556272): MAGUK p55 subfamily member 5 isoform X1 [K06091]
  113548339: multiple PDZ domain protein-like isoform X1 [K06095]
  jub (113556185): Wilms tumor protein 1-interacting protein [K16682]
  113553861: LOW QUALITY PROTEIN: protein lap4-like [K16175]
  dlg1 (113560753): disks large 1 tumor suppressor protein [K12076]
  113548526: disks large homolog 1-like isoform X1 [K12076]
  Dlg5 (113552725): disks large homolog 5 [K24050]
  ex (113554717): protein expanded [K16683]
  Mer (113555534): merlin isoform X1 [K16684]
  kibra (113550053): protein kibra isoform X1 [K16685]
  hpo (113560795): serine/threonine-protein kinase 3 [K04412]
  sav (113555197): scaffold protein salvador isoform X1 [K16686]
  wts (113547822): serine/threonine-protein kinase Warts [K08791; EC 2.7.11.1]
  mats (113549622): MOB kinase activator-like 1 [K06685]
  yki (113553539): transcriptional coactivator YAP1 [K16687]
  113549984: 14-3-3 protein zeta isoform X1 [K16197]
  113550004: 14-3-3 protein zeta isoform X1 [K16197]
  113558089: 14-3-3-like protein [K16197]
  14-3-3epsilon (113555068): 14-3-3 protein epsilon [K06630]
  113549126: protein mothers against dpp-like [K04676]
  113559817: protein mothers against dpp-like [K04676]
  scalloped (113559730): transcriptional enhancer factor TEF-1 isoform X1 [K09448]
  hth (113555546): homeobox protein homothorax isoform X1 [K16672]
  113551480: protein tiptop-like [K09236]
  113551412: G1/S-specific cyclin-E [K06626]
  113560832: division abnormally delayed protein-like [K02306]
  wg (113559153): protein Wnt-1 [K03209]
  vn (113560490): protein vein [K16690]
  113551904: pro-neuregulin-3, membrane-bound isoform-like isoform X1 [K16691]
